Fatty Acid Metabolism in Streptomyces atratus OK008
Subsystem of EMBL GEMs Streptomyces atratus OK008, a genome-scale metabolic model of Streptomyces atratus OK008. It holds 12 reactions and 8 genes.
The model file names no subsystems; reactions are grouped by the subsystem or pathway that their identifiers have in BiGG, VMH, KEGG or MetaCyc, so a group may be only a fragment of its pathway.

- H+ + NADPH + O2 + Stearoyl-CoA (n-C18:0CoA) => 2 H2O + NADP+ + Octadecenoyl-CoA (n-C18:1CoA) in the cytosol. Stearoyl CoA desaturase  n C180CoA   n C181CoA (EC 1.14.19.1), encoded by WP_037699609.1.
- ATP + 9 CoA + 7 FAD + 8 H2O + 8 NAD+ + Octadecenoate (n-C18:1) => 9 Acetyl-CoA + AMP + 7 FADH2 + 8 H+ + 8 NADH + Diphosphate in the cytosol. FAO10, encoded by WP_037698846.1 and WP_037698847.1 and WP_051956769.1 and WP_078839870.1.
- ATP + 8 CoA + 6 FAD + 7 H2O + Hexadecenoate (n-C16:1) + 7 NAD+ => 8 Acetyl-CoA + AMP + 6 FADH2 + 7 H+ + 7 NADH + Diphosphate in the cytosol. FAO11, encoded by WP_037698846.1 and WP_037698847.1 and WP_051956769.1 and WP_078839870.1.
- Dodecanoate (n-C12:0) + 3 H+ + Malonyl-CoA + 2 NADPH => CO2 + CoA + H2O + 2 NADP+ + Tetradecanoate (n-C14:0) in the cytosol. Fatty acid synthase  n C140 (EC 2.3.1.85), encoded by WP_037696872.1.
- ATP + 7 CoA + 6 FAD + 6 H2O + 6 NAD+ + Tetradecanoate (n-C14:0) => 7 Acetyl-CoA + AMP + 6 FADH2 + 6 H+ + 6 NADH + Diphosphate in the cytosol. Fatty acid oxidation (tetradecanoate), encoded by WP_037698846.1 and WP_037698847.1 and WP_051956769.1 and WP_078839870.1.
- H+ + Malonyl-CoA => Acetyl-CoA + CO2 in the cytosol. Malonyl-CoA Decarboxylase cytoplasmic (EC 4.1.1.9), encoded by WP_037701359.1.
- H2O + Phosphatidyl 1D myo inositol => 1,2-Diacyl-sn-glycerol (dihexadecanoyl, n-C16:0) + H+ + 1D-myo-Inositol 1-phosphate in the cytosol. PLCD, encoded by WP_078840244.1.
- H2O + Phosphatidylethanolamine (dihexadecanoyl, n-C16:0) => 2-Acyl-sn-glycero-3-phosphoethanolamine (n-C16:0) + H+ + Hexadecanoate (n-C16:0) in the cytosol. PLIPA1E160 (EC 3.1.1.32), no gene assigned.
- ATP + 8 CoA + 7 FAD + 7 H2O + Hexadecanoate (n-C16:0) + 7 NAD+ => 8 Acetyl-CoA + AMP + 7 FADH2 + 7 H+ + 7 NADH + Diphosphate in the cytosol. Fatty acid oxidation (n-C16:0), encoded by WP_037698846.1 and WP_037698847.1 and WP_051956769.1 and WP_078839870.1.
- H2O + Phosphatidylethanolamine (dioctadecanoyl, n-C18:0) => 2-Acyl-sn-glycero-3-phosphoethanolamine (n-C18:0) + H+ + Octadecanoate (n-C18:0) in the cytosol. PLIPA1E180 (EC 3.1.1.32), no gene assigned.
- ATP + 9 CoA + 8 FAD + 8 H2O + 8 NAD+ + Octadecanoate (n-C18:0) => 9 Acetyl-CoA + AMP + 8 FADH2 + 8 H+ + 8 NADH + Diphosphate in the cytosol. Fatty acid oxidation (octadecanoate), encoded by WP_037698846.1 and WP_037698847.1 and WP_051956769.1 and WP_078839870.1.
- 3 H+ + Malonyl-CoA + 2 NADPH + Octadecanoate (n-C18:0) => CO2 + CoA + H2O + 2 NADP+ + Arachidic acid in the cytosol. FAS200, no gene assigned.

Genes: WP_037699609.1, WP_037698846.1, WP_037698847.1, WP_051956769.1, WP_078839870.1, WP_037696872.1, WP_037701359.1, WP_078840244.1